Pathway: Lysosome - Trichechus manatus latirostris (Florida manatee)
KEGG pathway tmu04142
Organism: Trichechus manatus latirostris (Florida manatee) (Eukaryotes > Animals > Mammals > other Eutheria)
The steps and any description are KEGG's general ones. This genome's genes are matched to them by orthology.
Class: Cellular Processes > Transport and catabolism

Genes:
PIKFYVE (101359894): 1-phosphatidylinositol 3-phosphate 5-kinase isoform X6 [K00921; EC 2.7.1.150]
LIPA (101358112): lysosomal acid lipase/cholesteryl ester hydrolase [K01052; EC 3.1.1.13]
PPT1 (101353888): palmitoyl-protein thioesterase 1 [K01074; EC 3.1.2.22]
NAGPA (101350545): N-acetylglucosamine-1-phosphodiester alpha-N-acetylglucosaminidase [K01125; EC 3.1.4.45]
GALNS (101357559): N-acetylgalactosamine-6-sulfatase [K01132; EC 3.1.6.4]
ARSA (101349641): arylsulfatase A [K01134; EC 3.1.6.8]
ARSB (101359357): arylsulfatase B [K01135; EC 3.1.6.12]
IDS (101348522): iduronate 2-sulfatase [K01136; EC 3.1.6.13]
GNS (101351253): N-acetylglucosamine-6-sulfatase [K01137; EC 3.1.6.14]
DNASE2B (101344677): deoxyribonuclease-2-beta isoform X1 [K01158; EC 3.1.22.1]
NEU1 (101359257): sialidase-1 [K01186; EC 3.2.1.18]
GLA (101343180): alpha-galactosidase [K01189; EC 3.2.1.22]
MANBA (101358324): beta-mannosidase [K01192; EC 3.2.1.25]
GUSB (101346667): beta-glucuronidase [K01195; EC 3.2.1.31]
HYAL2 (101342708): hyaluronidase-2 [K01197; EC 3.2.1.35]
HYAL3 (101345160): LOW QUALITY PROTEIN: hyaluronidase-3 [K01197; EC 3.2.1.35]
HYAL1 (101345410): hyaluronidase-1 [K01197; EC 3.2.1.35]
101361043: hyaluronidase PH-20 [K01197; EC 3.2.1.35]
101361299: hyaluronidase-4 [K01197; EC 3.2.1.35]
GBA1 (101352490): glucosylceramidase [K01201; EC 3.2.1.45]
GALC (101340632): galactosylceramidase [K01202; EC 3.2.1.46]
NAGA (101340834): alpha-N-acetylgalactosaminidase [K01204; EC 3.2.1.49]
NAGLU (101341206): alpha-N-acetylglucosaminidase [K01205; EC 3.2.1.50]
IDUA (101342774): L-iduronidase [K01217; EC 3.2.1.76]
CTSC (101360788): cathepsin C [K01275; EC 3.4.14.1]
TPP1 (101346186): tripeptidyl-peptidase I [K01279; EC 3.4.14.9]
CTSB (101341172): cathepsin B isoform X1 [K01363; EC 3.4.22.1]
101342109: cathepsin L1 [K01365; EC 3.4.22.15]
101345047: cathepsin L1 [K01365; EC 3.4.22.15]
101345299: cathepsin L1-like [K01365; EC 3.4.22.15]
CTSH (101361718): cathepsin H [K01366; EC 3.4.22.16]
CTSS (101340786): cathepsin S [K01368; EC 3.4.22.27]
LGMN (101343432): legumain [K01369; EC 3.4.22.34]
CTSK (101349596): cathepsin K [K01371; EC 3.4.22.38]
CTSF (101350738): cathepsin F [K01373; EC 3.4.22.41]
CTSD (101346448): cathepsin D [K01379; EC 3.4.23.5]
CTSE (101345963): cathepsin E [K01382; EC 3.4.23.34]
AGA (101359772): N4-(beta-N-acetylglucosaminyl)-L-asparaginase [K01444; EC 3.5.1.26]
SGSH (101346127): N-sulfoglucosamine sulfohydrolase [K01565; EC 3.10.1.1]
ATP6V1H (101347416): V-type proton ATPase subunit H isoform X4 [K02144]
ATP6V1A (101355338): V-type proton ATPase catalytic subunit A isoform X1 [K02145; EC 7.1.2.2]
ATP6V0D2 (101349171): V-type proton ATPase subunit d 2 [K02146]
ATP6V0D1 (101359254): V-type proton ATPase subunit d 1 isoform X1 [K02146]
ATP6V1B2 (101346412): V-type proton ATPase subunit B, brain isoform [K02147]
ATP6V1B1 (101358707): V-type proton ATPase subunit B, kidney isoform [K02147]
ATP6V1C2 (101347402): V-type proton ATPase subunit C 2 [K02148]
ATP6V1C1 (101349084): V-type proton ATPase subunit C 1 [K02148]
ATP6V1D (101356182): V-type proton ATPase subunit D isoform X1 [K02149]
ATP6V1E2 (101355494): V-type proton ATPase subunit E 2 [K02150]
ATP6V1E1 (101361881): V-type proton ATPase subunit E 1 [K02150]
ATP6V1F (101345562): V-type proton ATPase subunit F [K02151]
ATP6V1G2 (101341550): V-type proton ATPase subunit G 2 isoform X1 [K02152]
101341720: V-type proton ATPase subunit G 1-like isoform X1 [K02152]
ATP6V1G3 (101349363): LOW QUALITY PROTEIN: V-type proton ATPase subunit G 3 [K02152]
ATP6V1G1 (101356101): V-type proton ATPase subunit G 1 [K02152]
ATP6V0E1 (101352178): V-type proton ATPase subunit e 1 [K02153]
ATP6V0E2 (111821627): V-type proton ATPase subunit e 2 [K02153]
TCIRG1 (101340743): V-type proton ATPase 116 kDa subunit a [K02154]
ATP6V0A1 (101341455): V-type proton ATPase 116 kDa subunit a isoform X1 [K02154]
ATP6V0A2 (101341940): V-type proton ATPase 116 kDa subunit a isoform X1 [K02154]
ATP6V0A4 (101348025): V-type proton ATPase 116 kDa subunit a [K02154]
ATP6V0C (101360219): V-type proton ATPase 16 kDa proteolipid subunit [K02155]
ATP6V0B (101359432): V-type proton ATPase 21 kDa proteolipid subunit [K03661]
ATP6AP1 (101345517): V-type proton ATPase subunit S1 [K03662]
LAMTOR3 (101356888): ragulator complex protein LAMTOR3 [K04370]
CLTA (101347740): clathrin light chain A isoform X1 [K04644]
CLTB (101346883): clathrin light chain B isoform X1 [K04645]
CLTCL1 (101352082): LOW QUALITY PROTEIN: clathrin heavy chain 2 [K04646]
CLTC (101356386): clathrin heavy chain 1 isoform X1 [K04646]
MCOLN1 (101343957): mucolipin-1 [K04992]
MCOLN2 (101358361): mucolipin-2 isoform X4 [K04993]
MCOLN3 (101346348): mucolipin-3 isoform X1 [K04994]
CLCN7 (101352700): H(+)/Cl(-) exchange transporter 7 isoform X2 [K05016]
TLR3 (101357653): toll-like receptor 3 isoform X1 [K05401]
TLR7 (101348713): toll-like receptor 7 isoform X2 [K05404]
ABCA2 (101356023): ATP-binding cassette sub-family A member 2 [K05642]
ABCA5 (101344777): ATP-binding cassette sub-family A member 5 isoform X1 [K05648]
ABCB9 (101359049): ATP-binding cassette sub-family B member 9 isoform X1 [K05656]
PLA2G15 (101351919): lysophospholipase III [K06129; EC 3.1.1.5]
CD63 (101358765): CD63 antigen [K06497]
CD68 (101353395): macrosialin [K06501]
LAMP2 (101343706): lysosome-associated membrane glycoprotein 2 isoform X1 [K06528]
LAMP1 (101344056): lysosome-associated membrane glycoprotein 1 isoform X1 [K06528]
CD164 (105756060): CD164 antigen [K06546]
LAMP3 (101355714): lysosome-associated membrane glycoprotein 3 [K06562]
IGF2R (101341440): cation-independent mannose-6-phosphate receptor [K06564]
MTOR (101343808): serine/threonine-protein kinase mTOR [K07203; EC 2.7.11.1]
RPTOR (101343081): LOW QUALITY PROTEIN: regulatory-associated protein of mTOR [K07204]
RAB7A (101346179): ras-related protein Rab-7a [K07897; EC 3.6.5.2]
101349773: ras-related protein Rab-7a-like [K07897; EC 3.6.5.2]
ARL8A (101341474): ADP-ribosylation factor-like protein 8A [K07955]
ARL8B (101342959): LOW QUALITY PROTEIN: ADP-ribosylation factor-like protein 8B [K07955]
SLC2A6 (101345415): solute carrier family 2, facilitated glucose transporter member 6 isoform X2 [K08144]
MLST8 (101359268): target of rapamycin complex subunit LST8 isoform X1 [K08266]
BLOC1S4 (101356403): biogenesis of lysosome-related organelles complex 1 subunit 4 [K08366]
STX17 (101359695): syntaxin-17 [K08491]
SNAP29 (101356256): synaptosomal-associated protein 29 [K08509]
VAMP8 (101344995): vesicle-associated membrane protein 8 [K08512]
VAMP7 (101359350): vesicle-associated membrane protein 7 isoform X2 [K08515]
NAPSA (101360858): napsin-A [K08565; EC 3.4.23.-]
CTSZ (101347887): cathepsin X [K08568; EC 3.4.18.1]
CTSW (101358338): cathepsin W [K08569; EC 3.4.22.-]
TFE3 (101344296): transcription factor E3 [K09105]
MITF (101351135): microphthalmia-associated transcription factor isoform X2 [K09455]
GNPTG (101345614): N-acetylglucosamine-1-phosphate transferase, gamma subunit [K10087]
M6PR (101340664): cation-dependent mannose-6-phosphate receptor [K10089]
101351541: toll-like receptor 9 isoform X1 [K10161]
TLR8 (101348463): toll-like receptor 8 [K10170]
HGSNAT (101344649): heparan-alpha-glucosaminide N-acetyltransferase [K10532; EC 2.3.1.78]
TELO2 (101346643): telomere length regulation protein [K11137]
AP2A2 (101346187): AP-2 complex subunit alpha-2 isoform X1 [K11824]
AP2A1 (101346758): AP-2 complex subunit alpha-1 [K11824]
AP2B1 (101351101): AP-2 complex subunit beta isoform X2 [K11825]
AP2M1 (101361627): AP-2 complex subunit mu isoform X1 [K11826]
AP2S1 (101340472): AP-2 complex subunit sigma isoform X2 [K11827]
SLC17A5 (101341090): sialin [K12301]
ENTPD4 (101341093): ectonucleoside triphosphate diphosphohydrolase 4 isoform X1 [K12305; EC 3.6.1.6]
MFSD8 (101349673): major facilitator superfamily domain-containing protein 8 [K12307]
GLB1 (101344867): beta-galactosidase [K12309; EC 3.2.1.23]
GAA (101344373): lysosomal alpha-glucosidase [K12316; EC 3.2.1.20]
SLC11A1 (101344464): natural resistance-associated macrophage protein 1 [K12347]
ASAH1 (101359387): acid ceramidase [K12348; EC 3.5.1.23]
SMPD1 (101350928): sphingomyelin phosphodiesterase [K12350; EC 3.1.4.12]
CLN6 (101352780): ceroid-lipofuscinosis neuronal protein 6 [K12359]
ARSG (101360747): arylsulfatase G [K12381; EC 3.1.6.-]
GM2A (101355066): ganglioside GM2 activator [K12383]
SCARB2 (101352297): lysosome membrane protein 2 [K12384]
NPC1 (101359409): Niemann-Pick C1 protein [K12385]
CTNS (101355775): cystinosin [K12386]
SORT1 (101348304): sortilin [K12388]
CLN3 (101360706): battenin [K12389]
CLN5 (101356357): ceroid-lipofuscinosis neuronal protein 5 [K12390]
AP1G2 (101341889): LOW QUALITY PROTEIN: AP-1 complex subunit gamma-like 2 [K12391]
AP1G1 (101359408): AP-1 complex subunit gamma-1 isoform X2 [K12391]
AP1B1 (101351446): AP-1 complex subunit beta-1 [K12392]
AP1M1 (101352394): AP-1 complex subunit mu-1 [K12393]
AP1M2 (101354933): AP-1 complex subunit mu-2 isoform X2 [K12393]
AP1S2 (101341861): AP-1 complex subunit sigma-2 isoform X3 [K12394]
AP1S1 (101348976): AP-1 complex subunit sigma-1A isoform X1 [K12394]
AP1S3 (101357881): AP-1 complex subunit sigma-3 isoform X1 [K12395]
AP3D1 (101342845): AP-3 complex subunit delta-1 [K12396]
111820952: AP-3 complex subunit delta-1-like [K12396]
AP3B1 (101356034): AP-3 complex subunit beta-1 isoform X1 [K12397]
AP3B2 (101359777): AP-3 complex subunit beta-2 isoform X1 [K12397]
AP3M1 (101349721): AP-3 complex subunit mu-1 isoform X2 [K12398]
AP3M2 (101350581): AP-3 complex subunit mu-2 [K12398]
AP3S2 (101350433): AP-3 complex subunit sigma-2 isoform X1 [K12399]
AP3S1 (101358229): AP-3 complex subunit sigma-1 [K12399]
AP4E1 (101349546): AP-4 complex subunit epsilon-1 isoform X2 [K12400]
AP4B1 (101346665): AP-4 complex subunit beta-1 [K12401]
AP4M1 (101340332): AP-4 complex subunit mu-1 [K12402]
AP4S1 (101340295): AP-4 complex subunit sigma-1 [K12403]
GGA3 (101353044): ADP-ribosylation factor-binding protein GGA3 [K12404]
GGA2 (101354666): ADP-ribosylation factor-binding protein GGA2 [K12404]
GGA1 (101357116): ADP-ribosylation factor-binding protein GGA1 [K12404]
CTSA (101347053): lysosomal protective protein [K13289; EC 3.4.16.5]
101358725: lysosomal protective protein-like [K13289; EC 3.4.16.5]
NPC2 (101352851): epididymal secretory protein E1 isoform X1 [K13443]
SUMF1 (101342283): formylglycine-generating enzyme [K13444; EC 1.8.3.7]
TPCN2 (101354284): two pore calcium channel protein 2 [K14077]
SLC36A2 (101344765): proton-coupled amino acid transporter 2 [K14209]
SLC36A4 (101344900): proton-coupled amino acid transporter 4 isoform X1 [K14209]
SLC36A1 (101354401): proton-coupled amino acid transporter 1 [K14209]
101354808: LOW QUALITY PROTEIN: proton-coupled amino acid transporter 3 [K14209]
ACP5 (101346745): tartrate-resistant acid phosphatase type 5 [K14379; EC 3.1.3.2]
ACP2 (101351012): lysosomal acid phosphatase [K14410; EC 3.1.3.2]
SLC15A4 (101356067): solute carrier family 15 member 4 [K14638]
SLC15A3 (101359770): solute carrier family 15 member 3 [K14638]
SLC38A9 (101351772): sodium-coupled neutral amino acid transporter 9 isoform X2 [K14995]
SLC29A3 (101342434): equilibrative nucleoside transporter 3 [K15014]
SLC29A1 (101343519): equilibrative nucleoside transporter 1 [K15014]
SLC29A2 (101353936): equilibrative nucleoside transporter 2 [K15014]
TFEB (101349128): transcription factor EB [K15590]
AKT1S1 (101345300): LOW QUALITY PROTEIN: proline-rich AKT1 substrate 1 [K16184]
RRAGA (101347656): ras-related GTP-binding protein A [K16185]
RRAGB (101356603): ras-related GTP-binding protein B isoform X1 [K16185]
RRAGD (101348812): ras-related GTP-binding protein D isoform X1 [K16186]
RRAGC (101358995): ras-related GTP-binding protein C isoform X1 [K16186]
LAMTOR5 (101355411): ragulator complex protein LAMTOR5 [K16344]
BLOC1S2 (101341793): biogenesis of lysosome-related organelles complex 1 subunit 2 [K16750]
TPCN1 (101346144): two pore calcium channel protein 1 [K16896]
VPS26B (101357890): vacuolar protein sorting-associated protein 26B isoform X1 [K18466]
VPS26A (101359316): vacuolar protein sorting-associated protein 26A isoform X1 [K18466]
101350068: vacuolar protein sorting-associated protein 29-like [K18467]
VPS29 (101353060): vacuolar protein sorting-associated protein 29 isoform X3 [K18467]
VPS35 (101349602): vacuolar protein sorting-associated protein 35 [K18468]
AP5B1 (101361206): AP-5 complex subunit beta-1 [K19022]
AP5S1 (101358514): AP-5 complex subunit sigma-1 [K19024]
AP5Z1 (101350728): AP-5 complex subunit zeta-1 [K19025]
SPG11 (101344311): spatacsin [K19026]
ZFYVE26 (101358646): zinc finger FYVE domain-containing protein 26 [K19027]
LITAF (101356368): lipopolysaccharide-induced tumor necrosis factor-alpha factor [K19363]
VPS13A (101347695): vacuolar protein sorting-associated protein 13A isoform X1 [K19525]
VPS13C (101352704): vacuolar protein sorting-associated protein 13C isoform X1 [K19525]
SNAPIN (101346700): SNARE-associated protein Snapin [K20002]
OSBPL2 (101357937): oxysterol-binding protein-related protein 2 [K20174]
101360186: oxysterol-binding protein-related protein 1 isoform X1 [K20174]
OSBPL1A (111822718): oxysterol-binding protein-related protein 1-like [K20174]
VPS11 (101345825): vacuolar protein sorting-associated protein 11 homolog [K20179]
VPS16 (101341851): vacuolar protein sorting-associated protein 16 homolog [K20180]
VPS18 (101351248): vacuolar protein sorting-associated protein 18 homolog [K20181]
VPS33A (101356665): vacuolar protein sorting-associated protein 33A isoform X1 [K20182]
VPS39 (101355452): vam6/Vps39-like protein isoform X1 [K20183]
VPS41 (101353176): vacuolar protein sorting-associated protein 41 homolog isoform X1 [K20184]
BLOC1S1 (101359470): biogenesis of lysosome-related organelles complex 1 subunit 1 [K20185]
BLOC1S5 (101354476): biogenesis of lysosome-related organelles complex 1 subunit 5 [K20187]
BLOC1S6 (101352566): biogenesis of lysosome-related organelles complex 1 subunit 6 [K20188]
DTNBP1 (101352907): dysbindin isoform X3 [K20189]
LAMTOR1 (101350320): ragulator complex protein LAMTOR1 [K20397]
LAMTOR2 (101346018): ragulator complex protein LAMTOR2 [K20398]
LAMTOR4 (101360530): ragulator complex protein LAMTOR4 [K20399]
DEPTOR (101342824): DEP domain-containing mTOR-interacting protein [K20402]
TTI1 (101340518): TELO2-interacting protein 1 [K20403]
OSBP (101343561): oxysterol-binding protein 1 [K20456]
OSBPL7 (101346395): oxysterol-binding protein-related protein 7 [K20463]
OSBPL6 (101360486): oxysterol-binding protein-related protein 6 [K20463]
OSBPL3 (101361434): oxysterol-binding protein-related protein 3 isoform X2 [K20463]
OSBPL5 (101350412): oxysterol-binding protein-related protein 5 [K20464]
KXD1 (101340393): kxDL motif-containing protein 1 [K20818]
BORCS5 (101359230): BLOC-1-related complex subunit 5 [K20819]
BORCS6 (101346994): BLOC-1-related complex subunit 6 [K20820]
BORCS7 (101355825): BLOC-1-related complex subunit 7 isoform X2 [K20821]
BORCS8 (101357153): BLOC-1-related complex subunit 8 [K20822]
SLC11A2 (101340601): natural resistance-associated macrophage protein 2 isoform X1 [K21398]
FIG4 (101357781): phosphatidylinositol 3,5-bisphosphate 5-phosphatase [K22913; EC 3.1.3.-]
101344607: pleckstrin homology domain-containing family M member 1-like [K23282]
PLEKHM1 (101345528): pleckstrin homology domain-containing family M member 1 [K23282]
OSTM1 (101353544): osteopetrosis-associated transmembrane protein 1 isoform X1 [K23863]
DMXL2 (101350561): dmX-like protein 2 isoform X1 [K24155]
DMXL1 (101356804): dmX-like protein 1 isoform X1 [K24155]
ROGDI (101358387): protein rogdi [K24628]
WDR7 (101341490): WD repeat-containing protein 7 isoform X2 [K24738]
TMEM175 (101352299): endosomal\/lysosomal potassium channel TMEM175 [K24915]
NCOA7 (101342105): nuclear receptor coactivator 7 isoform X1 [K25442]
LYSET (101342082): transmembrane protein 251 [K26747]
GPR155 (101361090): integral membrane protein GPR155 isoform X1 [K28455]
LAMP5 (101361631): lysosome-associated membrane glycoprotein 5 [K28774]
